MapMan bin: Protein translocation > chloroplast > thylakoid membrane SRP insertion system > SRP43-SRP54 transit complex > component cpSRP43
Species: Panicum hallii
Database: MapMan bin assignment (PLAZA 5.0)
Identifier: 23.1.7.3.1
Parent bin: Protein translocation > chloroplast > thylakoid membrane SRP insertion system > SRP43-SRP54 transit complex

Genes assigned to this bin (1):
- Pahal.9G617000
